One subsystem of Sinorhizobium fredii CCBAU45436 (sshameer/Sorghum), a genome-scale metabolic model of Ensifer fredii: 38 reactions and 20 genes.

- H+ + NADH + trans-Hex-2-enoyl-[acyl-carrier protein] -> NAD+ + Hexanoyl-ACP (n-C6:0ACP) in the cytosol. enoyl-[acyl-carrier-protein] reductase (NADH) (n-C6:0) (EC 1.3.1.9, 2.3.1.-), encoded by COBRAProtein439 and COBRAProtein351.
- H+ + Malonyl_ACP + Hexanoyl-ACP (n-C6:0ACP) -> CO2 + acyl carrier protein + 3-Oxooctanoyl-[acyl-carrier protein] in the cytosol. 3-oxoacyl-[acyl-carrier-protein] synthase (n-C8:0) (EC 2.3.1.41, 2.3.1.179), encoded by COBRAProtein352 or COBRAProtein520 or COBRAProtein115 or COBRAProtein116.
- H+ + NADPH + 3-Oxooctanoyl-[acyl-carrier protein] <-> NADP+ + (R)-3-Hydroxyoctanoyl-[acyl-carrier protein] in the cytosol. 3-oxoacyl-[acyl-carrier-protein] reductase (n-C8:0) (EC 1.1.1.100), encoded by COBRAProtein128 and COBRAProtein519 and COBRAProtein270 and COBRAProtein464.
- (R)-3-Hydroxyoctanoyl-[acyl-carrier protein] -> H2O + trans-Oct-2-enoyl-[acyl-carrier protein] in the cytosol. 3-hydroxyacyl-[acyl-carrier-protein] dehydratase (n-C8:0) (EC 4.2.1.59), encoded by COBRAProtein353 or COBRAProtein47 or COBRAProtein117.
- H+ + NADH + trans-Oct-2-enoyl-[acyl-carrier protein] -> NAD+ + Octanoyl-ACP (n-C8:0ACP) in the cytosol. enoyl-[acyl-carrier-protein] reductase (NADH) (n-C8:0) (EC 1.3.1.9, 2.3.1.-), encoded by COBRAProtein439 and COBRAProtein351.
- H+ + Malonyl_ACP + Octanoyl-ACP (n-C8:0ACP) -> 3-Oxodecanoyl-[acyl-carrier protein] + CO2 + acyl carrier protein in the cytosol. 3-oxoacyl-[acyl-carrier-protein] synthase (n-C10:0) (EC 2.3.1.41, 2.3.1.179), encoded by COBRAProtein352 or COBRAProtein520 or COBRAProtein115 or COBRAProtein116.
- H+ + NADPH + 3-Oxodecanoyl-[acyl-carrier protein] <-> NADP+ + (R)-3-Hydroxydecanoyl-[acyl-carrier protein] in the cytosol. 3-oxoacyl-[acyl-carrier-protein] reductase (n-C10:0) (EC 1.1.1.100), encoded by COBRAProtein128 and COBRAProtein519 and COBRAProtein270 and COBRAProtein464.
- (R)-3-Hydroxydecanoyl-[acyl-carrier protein] -> H2O + trans-Dec-2-enoyl-[acyl-carrier protein] in the cytosol. 3-hydroxyacyl-[acyl-carrier-protein] dehydratase (n-C10:0) (EC 4.2.1.59), encoded by COBRAProtein353 or COBRAProtein47 or COBRAProtein117.
- H+ + NADH + trans-Dec-2-enoyl-[acyl-carrier protein] -> NAD+ + Decanoyl-ACP (n-C10:0ACP) in the cytosol. enoyl-[acyl-carrier-protein] reductase (NADH) (n-C10:0) (EC 1.3.1.9, 2.3.1.-), encoded by COBRAProtein439 and COBRAProtein351.
- H+ + Malonyl_ACP + Decanoyl-ACP (n-C10:0ACP) -> CO2 + acyl carrier protein + 3-Oxododecanoyl-[acyl-carrier protein] in the cytosol. 3-oxoacyl-[acyl-carrier-protein] synthase (n-C12:0) (EC 2.3.1.41, 2.3.1.179), encoded by COBRAProtein352 or COBRAProtein520 or COBRAProtein115 or COBRAProtein116.
- H+ + NADPH + 3-Oxododecanoyl-[acyl-carrier protein] <-> NADP+ + (R)-3-Hydroxydodecanoyl-[acyl-carrier protein] in the cytosol. 3-oxoacyl-[acyl-carrier-protein] reductase (n-C12:0) (EC 1.1.1.100), encoded by COBRAProtein128 and COBRAProtein519 and COBRAProtein270 and COBRAProtein464.
- (R)-3-Hydroxydodecanoyl-[acyl-carrier protein] -> H2O + trans-Dodec-2-enoyl-[acyl-carrier protein] in the cytosol. 3-hydroxyacyl-[acyl-carrier-protein] dehydratase (n-C12:0) (EC 4.2.1.59), encoded by COBRAProtein353 or COBRAProtein47 or COBRAProtein117.
- H+ + NADH + trans-Dodec-2-enoyl-[acyl-carrier protein] -> NAD+ + Dodecanoyl-ACP (n-C12:0ACP) in the cytosol. enoyl-[acyl-carrier-protein] reductase (NADH) (n-C12:0) (EC 1.3.1.9, 2.3.1.-), encoded by COBRAProtein439 and COBRAProtein351.
- H+ + Malonyl_ACP + Dodecanoyl-ACP (n-C12:0ACP) -> CO2 + acyl carrier protein + 3-Oxotetradecanoyl-[acyl-carrier protein] in the cytosol. 3-oxoacyl-[acyl-carrier-protein] synthase (n-C14:0) (EC 2.3.1.41, 2.3.1.179), encoded by COBRAProtein352 or COBRAProtein520 or COBRAProtein115 or COBRAProtein116.
- H+ + NADPH + 3-Oxotetradecanoyl-[acyl-carrier protein] <-> NADP+ + (R)-3-Hydroxytetradecanoyl-[acyl-carrier protein] in the cytosol. 3-oxoacyl-[acyl-carrier-protein] reductase (n-C14:0) (EC 1.1.1.100), encoded by COBRAProtein128 and COBRAProtein519 and COBRAProtein270 and COBRAProtein464.
- (R)-3-Hydroxytetradecanoyl-[acyl-carrier protein] -> H2O + trans-Tetradec-2-enoyl-[acyl-carrier protein] in the cytosol. 3-hydroxyacyl-[acyl-carrier-protein] dehydratase (n-C14:0) (EC 4.2.1.59), encoded by COBRAProtein353 or COBRAProtein47 or COBRAProtein117.
- H+ + NADH + trans-Tetradec-2-enoyl-[acyl-carrier protein] -> NAD+ + Myristoyl-ACP (n-C14:0ACP) in the cytosol. enoyl-[acyl-carrier-protein] reductase (NADH) (n-C14:0) (EC 1.3.1.9, 2.3.1.-), encoded by COBRAProtein439 and COBRAProtein351.
- H+ + Myristoyl-ACP (n-C14:0ACP) + Malonyl_ACP -> CO2 + acyl carrier protein + 3-Oxohexadecanoyl-[acyl-carrier protein] in the cytosol. 3-oxoacyl-[acyl-carrier-protein] synthase (n-C16:0) (EC 2.3.1.41, 2.3.1.179), encoded by COBRAProtein352 or COBRAProtein520 or COBRAProtein115 or COBRAProtein116.
- H+ + NADPH + 3-Oxohexadecanoyl-[acyl-carrier protein] <-> NADP+ + R-3-hydroxypalmitoyl-[acyl-carrier protein] in the cytosol. 3-oxoacyl-[acyl-carrier-protein] reductase (n-C16:0) (EC 1.1.1.100), encoded by COBRAProtein128 and COBRAProtein519 and COBRAProtein270 and COBRAProtein464.
- R-3-hydroxypalmitoyl-[acyl-carrier protein] -> H2O + trans-Hexadec-2-enoyl-[acyl-carrier protein] in the cytosol. 3-hydroxyacyl-[acyl-carrier-protein] dehydratase (n-C16:0) (EC 4.2.1.59), encoded by COBRAProtein353 or COBRAProtein47 or COBRAProtein117.
- H+ + NADPH + trans-Hexadec-2-enoyl-[acyl-carrier protein] -> NADP+ + hexdecACP in the cytosol. enoyl-[acyl-carrier-protein] reductase (NADPH) (n-C16:0) (EC 1.3.1.10), encoded by COBRAProtein439 and COBRAProtein351.
- H2O + hexdecACP <-> H+ + Hexadecanoate (n-C16:0) + acyl carrier protein in the cytosol. fatty-acyl-ACP hydrolase (EC 3.1.2.14), encoded by COBRAProtein137.
- acyl carrier protein + Malonyl_CoA <-> CoA + Malonyl_ACP in the cytosol. Malonyl-CoA-ACP transacylase (EC 2.3.1.39), encoded by COBRAProtein518.
- H+ + Malonyl_ACP + Acetyl-ACP -> CO2 + acyl carrier protein + Acetoacetyl-ACP in the cytosol. beta-ketoacyl-ACP synthase (EC 2.3.1.41, 2.3.1.179), encoded by COBRAProtein352 or COBRAProtein520 or COBRAProtein115 or COBRAProtein116.
- Acetyl-CoA + acyl carrier protein <-> CoA + Acetyl-ACP in the cytosol. Acetyl-CoA ACP transacylase (EC 2.3.1.-), encoded by COBRAProtein306.
- H+ + NADPH + Acetoacetyl-ACP <-> NADP+ + (R)-3-Hydroxybutanoyl-[acyl-carrier protein] in the cytosol. R04533 (EC 1.1.1.100), encoded by COBRAProtein128 and COBRAProtein519 and COBRAProtein270 and COBRAProtein464.
- (R)-3-Hydroxybutanoyl-[acyl-carrier protein] <-> H2O + But-2-enoyl-[acyl-carrier protein] in the cytosol. R04428 (EC 4.2.1.59), encoded by COBRAProtein353 or COBRAProtein47 or COBRAProtein117.
- H+ + NADH + But-2-enoyl-[acyl-carrier protein] -> NAD+ + Butyryl-ACP (n-C4:0ACP) in the cytosol. enoyl-[acyl-carrier-protein] reductase (NADH) (n-C4:0) (EC 1.3.1.9, 2.3.1.-), encoded by COBRAProtein439 and COBRAProtein351.
- H+ + Malonyl_ACP + Butyryl-ACP (n-C4:0ACP) -> CO2 + acyl carrier protein + 3-Oxohexanoyl-[acyl-carrier protein] in the cytosol. 3-oxoacyl-[acyl-carrier-protein] synthase (n-C6:0) (EC 2.3.1.41, 2.3.1.179), encoded by COBRAProtein352 or COBRAProtein520 or COBRAProtein115 or COBRAProtein116.
- H+ + NADPH + 3-Oxohexanoyl-[acyl-carrier protein] <-> NADP+ + (R)-3-Hydroxyhexanoyl-[acyl-carrier protein] in the cytosol. 3-oxoacyl-[acyl-carrier-protein] reductase (n-C6:0) (EC 1.1.1.100), encoded by COBRAProtein128 and COBRAProtein519 and COBRAProtein270 and COBRAProtein464.
- H+ + NADPH + But-2-enoyl-[acyl-carrier protein] -> NADP+ + Butyryl-ACP (n-C4:0ACP) in the cytosol. enoyl-[acyl-carrier-protein] reductase (NADPH) (n-C4:0) (EC 1.3.1.10), encoded by COBRAProtein439 and COBRAProtein351 and COBRAProtein52.
- H+ + NADH + trans-Hexadec-2-enoyl-[acyl-carrier protein] -> NAD+ + hexdecACP in the cytosol. enoyl-[acyl-carrier-protein] reductase (NADH) (n-C16:0) (EC 1.3.1.10), encoded by COBRAProtein439 and COBRAProtein351.
- H+ + NADPH + trans-Tetradec-2-enoyl-[acyl-carrier protein] -> NADP+ + Myristoyl-ACP (n-C14:0ACP) in the cytosol. enoyl-[acyl-carrier-protein] reductase (NADPH) (n-C14:0) (EC 1.3.1.10), encoded by COBRAProtein439 and COBRAProtein351 and COBRAProtein52.
- H+ + NADPH + trans-Dodec-2-enoyl-[acyl-carrier protein] -> NADP+ + Dodecanoyl-ACP (n-C12:0ACP) in the cytosol. enoyl-[acyl-carrier-protein] reductase (NADPH) (n-C12:0) (EC 1.3.1.10), encoded by COBRAProtein439 and COBRAProtein351 and COBRAProtein52.
- H+ + NADPH + trans-Dec-2-enoyl-[acyl-carrier protein] -> NADP+ + Decanoyl-ACP (n-C10:0ACP) in the cytosol. enoyl-[acyl-carrier-protein] reductase (NADPH) (n-C10:0) (EC 1.3.1.10), encoded by COBRAProtein439 and COBRAProtein351 and COBRAProtein52.
- H+ + NADPH + trans-Oct-2-enoyl-[acyl-carrier protein] -> NADP+ + Octanoyl-ACP (n-C8:0ACP) in the cytosol. enoyl-[acyl-carrier-protein] reductase (NADPH) (n-C8:0) (EC 1.3.1.10), encoded by COBRAProtein439 and COBRAProtein351 and COBRAProtein52.
- H+ + NADPH + trans-Hex-2-enoyl-[acyl-carrier protein] -> NADP+ + Hexanoyl-ACP (n-C6:0ACP) in the cytosol. enoyl-[acyl-carrier-protein] reductase (NADPH) (n-C6:0) (EC 1.3.1.10), encoded by COBRAProtein439 and COBRAProtein351 and COBRAProtein52.
- ATP + Acetyl-CoA + Bicarbonate <-> H+ + orthophosphate + ADP + Malonyl_CoA in the cytosol. acetyl-CoA carboxylase, reversible reaction (EC 6.4.1.2), encoded by COBRAProtein225 and COBRAProtein327 and COBRAProtein493.

Genes: COBRAProtein128, COBRAProtein519, COBRAProtein270, COBRAProtein464, COBRAProtein352, COBRAProtein520, COBRAProtein115, COBRAProtein116, COBRAProtein439, COBRAProtein351, COBRAProtein518, COBRAProtein353, COBRAProtein47, COBRAProtein117, COBRAProtein306, COBRAProtein137, COBRAProtein52, COBRAProtein225, COBRAProtein327, COBRAProtein493

Subsystem: Fatty Acid Biosynthesis